Organism: Saccharum spontaneum
Source: MapMan bin assignment (PLAZA 5.0)

Genes assigned to this bin (2):
- Sspon.06G0010460-1A
- Sspon.06G0010460-2B

MapMan bin: RNA processing > RNA modification > tRNA methylation > TRM7-TRM732/TRM734 tRNA cytidine/guanosine-methyltransferase complex > component TRM732
Identifier: 16.5.7.2.2
Parent bin: RNA processing > RNA modification > tRNA methylation > TRM7-TRM732/TRM734 tRNA cytidine/guanosine-methyltransferase complex
